MapMan bin: Lipid metabolism > fatty acid metabolism > acetyl-CoA carboxylation > polymeric acetyl-CoA carboxylase complex > BC-BCCP-BADC subcomplex > regulatory subunit (BADC)
Species: Lotus japonicus
Database: MapMan bin assignment (MapMan store resource 543)
Identifier: 5.1.3.2.3.3
Parent bin: Lipid metabolism > fatty acid metabolism > acetyl-CoA carboxylation > polymeric acetyl-CoA carboxylase complex > BC-BCCP-BADC subcomplex

Genes assigned to this bin (2):
- lotjagi3g1v0011700
- lotjagi6g1v0081500
